Alpha-glycerophosphate cycle in Temnothorax curvispinosus

Class: Phospholipid metabolism. Proteins placed by automatic annotation (unreviewed entries).

Member: glycerol-3-phosphate dehydrogenase (NAD(+)) (EC 1.1.1.8). Genes: LOC112467684 (A0A6J1RAX0), LOC112467685 (A0A6J1RH78)
  sn-glycerol 3-phosphate + NAD(+) = dihydroxyacetone phosphate + NADH + H(+) [RHEA:11092]
